Type VI secretion system in Gemmatirosa kalamazoonensis KBS708

Genome GCF_000522985.1 (Other_Bacteria); 12 of 25 orthologous groups present.

- TssA, Type VI secretion system cap component TssA/VasJ/EvfE, contains ImpA_N domain (COG3515): J421_RS27410 (WP_025414315.1, 640 aa)
- TssB, Type VI secretion system sheath component TssB/VipA/Hcp2 (COG3516): J421_RS27430 (WP_025414319.1, 172 aa)
- TssC, Type VI secretion system sheath component TssC/VipB (COG3517): J421_RS27425 (WP_025414318.1, 494 aa)
- TssD, Type VI secretion system tube protein TssD/Hcp (COG3157): J421_RS27420 (WP_025414317.1, 165 aa)
- TssE, Type VI secretion system baseplate component TssE (COG3518): J421_RS27405 (WP_025414314.1, 208 aa)
- TssF, Type VI secretion system baseplate component TssF/VasA (COG3519): J421_RS27400 (WP_025414313.1, 634 aa)
- TssG, Type VI secretion system baseplate component TssG (COG3520): J421_RS27395 (WP_148306577.1, 384 aa)
- TssI, Type VI secretion system spike component VgrG/TssI (COG3501): J421_RS27385 (WP_025414310.1, 718 aa)
- TssK, Type VI secretion system baseplate component TssK/ImpJ/VasE (COG3522): J421_RS27440 (WP_025414321.1, 451 aa), J421_RS27560 (WP_104023350.1, 473 aa)
- TssL, Type VI secretion system membrane component TssL/VasF/DotU (COG3455): J421_RS27570 (WP_025414345.1, 251 aa)
- TssM, Type VI secretion system membrane component TssM/ImcF/VasK (COG3523): J421_RS27575 (WP_025414346.1, 1190 aa)
- TagJ, Type VI secretion system component TagJ/ImpE (COG4455): J421_RS27415 (WP_025414316.1, 240 aa)
Not found in this genome: TssJ (COG3521), TssN (COG6047), TssO (COG6048), Fha1 (COG3456), PAAR (COG4104), TagF (COG3913), TagO (COG6040), Tai4 (COG6045), Tsi6 (COG6042), Tsi6 (COG6043), TsiV (COG6046), Tae4 (COG6044), VasL (COG6041)
